MapMan bin: RNA processing > RNA homeostasis > Exosome complex > associated co-factor activities > SUPERKILLER (SKI) regulation complex > component SKI8/VIP3
Species: Cucumis sativus
Database: MapMan bin assignment (MapMan store resource 536)
Identifier: 16.4.2.2.6.3
Parent bin: RNA processing > RNA homeostasis > Exosome complex > associated co-factor activities > SUPERKILLER (SKI) regulation complex

Genes assigned to this bin (1):
- csav3_1g040710
